Circadian Rhythms (SMP0119399, PW120622)

Organism: Rattus norvegicus
Category: Protein
Propagated by homology from PW091851

Description
The nuclear entry of clock gene products is required to establish the negative feed back loop- a key step in proper circadian rhythm. Heterodimerization of clock proteins PER and CRY is required for translocation to the nucleus. Nuclear entry of PER can be regulated by mammalian casein kinase I (CK1). Once in the nucleus, PER and CRY proteins appear to differentially inhibit the transactivation by CLOCK/BMAL1. Proteins like REV-ERBa and DEC also regulate the transcriptional activation by CLOCK/BMAL1. In addition, CRY, PER, and BMAL1-CLOCK play bidirectional roles in transcription resulting in interactivating feedback loops. The expression of BMAL1 and CLOCK can be upregulated by CRY and PER. Such loops are believed to be important in the stability and persistence of circadian rhythm.

Steps
1. Transport: Period circadian protein homolog 1 (Rattus norvegicus)_Cryptochrome-1 (Rattus norvegicus) (Cry1, Per1) [Nucleus] => Period circadian protein homolog 1 (Rattus norvegicus)_Cryptochrome-1 (Rattus norvegicus) (Cry1, Per1) [Cytoplasm]

Regulation
BMAL1/CLOCK complex activates (+) BMAL1/CLOCK complex
[Period circadian protein homolog 1:Cryptochrome-1] inhibits (-) BMAL1/CLOCK complex (Npr1, Clock)
[Casein kinase I isoform epsilon:Phosphate] activates (+) [Period circadian protein homolog 1:Phosphate]
[Period circadian protein homolog 1:Cryptochrome-1] activates (+) [Period circadian protein homolog 1:Phosphate]

Proteins
Circadian locomoter output cycles protein kaput (Clock, Q920Y1); Atrial natriuretic peptide receptor 1 (Npr1, A1A5N8); Period circadian protein homolog 1 (Per1, Q2KMM8); Casein kinase I isoform delta (Csnk1d, Q06486); Cryptochrome-1 (Cry1, Q717B5)

Metabolites
Phosphate